A KEGG organism pathway
Organism: Opitutaceae bacterium TAV5 (Prokaryotes > Bacteria > Verrucomicrobiota > unclassified Opitutaceae)
Derived from the reference map by orthology, which does not show that the pathway is active here.

## Genes
* OPIT5_20520: anthranilate synthase subunit I [K01657; EC 4.1.3.27]
* OPIT5_16320: anthranilate synthase subunit II [K01658; EC 4.1.3.27]
* OPIT5_18105: phospho-2-dehydro-3-deoxyheptonate aldolase [K01626; EC 2.5.1.54]
* OPIT5_02020: Fis family transcriptional regulator [K07667]
* OPIT5_17035: ethanolamine utilization protein EutJ [K01999]
* OPIT5_27100: ethanolamine utilization protein EutJ [K01999]
* OPIT5_17030: ABC transporter permease [K01997]
* OPIT5_27095: branched-chain amino acid ABC transporter permease [K01997]
* OPIT5_17025: branched-chain amino acid ABC transporter permease [K01998]
* OPIT5_27090: branched-chain amino acid ABC transporter permease [K01998]
* OPIT5_17020: ABC transporter [K01995, K01996]
* OPIT5_27085: ABC transporter [K01995]
* OPIT5_27080: amino acid ABC transporter ATPase [K01996]
* OPIT5_20830: beta-mannanase [K01218; EC 3.2.1.78]
* OPIT5_18120: riboflavin biosynthesis protein RibD [K11752; EC 3.5.4.26, 1.1.1.193]
* OPIT5_01685: RND transporter [K18139]
* OPIT5_07440: multidrug transporter [K18139]
* OPIT5_18690: multidrug transporter [K18139]
* OPIT5_13110: ABC transporter substrate-binding protein [K15580]
* OPIT5_15235: ABC transporter substrate-binding protein [K15580]
* OPIT5_24210: peptide ABC transporter substrate-binding protein [K15580]
* OPIT5_20585: ABC transporter [K15581]
* OPIT5_20590: ABC transporter permease [K15582]
* OPIT5_07270: ABC transporter substrate-binding protein [K02035]
* OPIT5_07275: ABC transporter substrate-binding protein [K02033]
* OPIT5_07280: ABC transporter permease [K02034]
* dppD (OPIT5_07285): peptide ABC transporter ATP-binding protein [K02031]
* OPIT5_07300: peptide ABC transporter ATPase [K02032]
* OPIT5_18245: membrane protein [K03217]
* OPIT5_06675: protein-export membrane protein SecD [K12257]
* OPIT5_04925: preprotein translocase subunit SecE [K03073]
* OPIT5_01720: preprotein translocase subunit SecG [K03075]
* OPIT5_02330: preprotein translocase subunit SecY [K03076]
* OPIT5_06670: preprotein translocase subunit YajC [K03210]
* OPIT5_01150: preprotein translocase subunit SecA [K03070; EC 7.4.2.8]
* OPIT5_21495: cell division protein FtsY [K03110]
* OPIT5_06825: signal recognition particle [K03106; EC 3.6.5.4]

## Compounds on the reference map, across all species
Oxygen; Orthophosphate; Sulfate; Succinate semialdehyde; 4-Aminobutanoate; L-Noradrenaline; L-Adrenaline; L-Fucose; N-Butyryl-L-homoserine lactone; N-(3-Oxooctanoyl)homoserine lactone; N-Heptanoylhomoserine lactone; N-(3-Hydroxy-7-cis-tetradecenoyl)homoserine lactone; 2-Heptyl-3-hydroxy-quinolone; AI-2; 3',5'-Cyclic diGMP; CAI-1; N-Acyl-L-homoserine lactone; cis-11-Methyl-2-dodecenoic acid; 2-Heptyl-4(1H)-quinolone; N-(4-Coumaroyl)-L-homoserine lactone; (4S)-4-Hydroxy-5-phosphooxypentane-2,3-dione; N-(3-Hydroxybutanoyl)-L-homoserine lactone; N-Hexanoyl-L-homoserine lactone; N-(3-Oxohexanoyl)-L-homoserine lactone; N-Octanoyl-L-homoserine lactone; N-3-Hydroxyoctanoyl-L-homoserine lactone; N-3-Oxo-dodecanoyl-L-homoserine lactone; cis-2-Dodecenoic acid; AIP-1; CSP; CSP; Blp; SHP2; SHP3; cCF10; iCF10; cAD1; iAD1; ComX pheromone; PhrA pentapeptide; PhrC pentapeptide; PhrE pentapeptide; PhrF pentapeptide; PhrG pentapeptide; PhrH pentapeptide; PhrK pentapeptide; NprX peptide; PapR peptide; AIP-2; AIP-3; AIP-4; AgrD peptide; AgrD1 peptide; GBAP; R-THMF

Name of this pathway: Quorum sensing - Opitutaceae bacterium TAV5
KEGG pathway obt02024
Class: Cellular Processes > Cellular community - prokaryotes

Quorum sensing (QS) is a regulatory system that allows bacteria to share information about cell density and adjust gene expression accordingly. All QS bacteria produce and release chemical signal molecules called autoinducers (AIs) that increase in concentration as a function of cell density. The most commonly studied AIs belong to one of the following three categories: acylated homoserine lactones, also referred to as AI-1, used by Gram-negative bacteria; peptide signals, used by Gram-positive bacteria; and AI-2, used by both Gram-negative and Gram-positive bacteria. QS can be divided into at least 4 steps: production of AIs by the bacterial cell; release of AIs, either actively or passively, into the surrounding environment; recognition of AIs by specific receptors; and leading to changes in gene regulation once they exceed a threshold concentration. The processes controlled by QS include virulence, competence, conjugation, antibiotic production, motility, sporulation, and biofilm formation.

## Related pathways
* Flagellar assembly
